Organism: Anopheles minimus. Proteins placed by automatic annotation (unreviewed entries).

Sub-pathway: (S)-dihydroorotate from bicarbonate
Step 2 of 3: aspartate carbamoyltransferase (EC 2.1.3.2). Genes: AMIN001973 (A0A182VV78)
  carbamoyl phosphate + L-aspartate = N-carbamoyl-L-aspartate + phosphate + H(+) [RHEA:20013]

Sub-pathway: orotate from (S)-dihydroorotate (quinone route)
Step 1 of 1: dihydroorotate dehydrogenase (quinone) (EC 1.3.5.2). Genes: AMIN003342 (A0A182VZ37)
  (S)-dihydroorotate + a quinone = orotate + a quinol [RHEA:30187]

Not placed at a step:
Other members. Genes: AMIN016123 (A0A340TBA6)

Pathway: UMP biosynthesis via de novo pathway (pyrimidine metabolism) in Anopheles minimus.
